Organism: Setaria viridis
Source: MapMan bin assignment (PLAZA 5.0)

Genes assigned to this bin (5):
LOC117841691 LOC117852317 LOC117852646 LOC117865828 LOC117848567

MapMan bin: RNA processing > mRNA silencing > miRNA pathway > miRNA recruiting factor (AGO1/AGO10)
Identifier: 16.9.2.7
Parent bin: RNA processing > mRNA silencing > miRNA pathway
